Exopolysaccharide biosynthesis - Mariprofundus aestuarium
KEGG pathway maes00543
Organism: Mariprofundus aestuarium (Prokaryotes > Bacteria > other Pseudomonadota > Mariprofundus)
Projected from a reference pathway through KEGG orthologs, so not all of it need apply to this organism.
Class: Metabolism > Glycan biosynthesis and metabolism

## Genes
- Ga0123461_1256: UDP-GlcNAc:undecaprenyl-phosphate GlcNAc-1-phosphate transferase [K02851; EC 2.7.8.33, 2.7.8.35]
- Ga0123461_2134: serine O-acetyltransferase [K00640; EC 2.3.1.30]
